Aspirin ADME

Organism: Sus scrofa
Source: Reactome R-SSC-9749641; GO: xenobiotic metabolic process (GO:0006805)

Inferred computationally, by protein orthology, from the curated human pathway; names of forms and residue numbers follow that pathway's proteins.

PMID: 3888490, 4208101, 602882, 9210194, 1673839, 1980, 4823623, 22674043

Parent pathway: Drug ADME

Steps, following the curated links (steps without a link are placed after those that make their inputs):

Step 1. CES1,CES2 hydrolyze ASA- to ST
Inputs: H2O + ASA- (hepatocyte)
Outputs: acetate + H+ + ST (hepatocyte)
Location: endoplasmic reticulum lumen
Enzyme or catalyst: CES1 trimer, carboxylic ester hydrolase activity (EC 3.1.1.1)
Where:
  ASA- (hepatocyte) = acetylsalicylate
  ST (hepatocyte) = salicylate
  CES1 trimer = complex of 3 Homologues of CES1
  Homologues of CES1 = any of CES1, LOC100736962
PMID: 5013373, 16943252, 7206363, 9144407, 16858120, 28677105, 22674043, 16837570
Leads to: step 5, step 2

Step 2. CYP2,3 cytochromes hydroxylate ST to 2,5-DHBA
Inputs: O2 + ST (hepatocyte)
Outputs: 2,5-DHBA + H2O
Location: endoplasmic reticulum lumen
Enzyme or catalyst: CYP2,3 cytochromes [endoplasmic reticulum membrane], monooxygenase activity
Where:
  2,5-DHBA = 2,5-dihydroxybenzoate
  CYP2,3 cytochromes = any of CYP2D6, CYP2E1, Homologues of CYP3A4
  Homologues of CYP3A4 = any of CYP3A4 (CYP3A29), CYP3A4 (CYP3A227), CYP3A4 (CYP3A22)
PMID: 3342084, 25840124

Step 3. ACSM2B-like proteins transform 2,5-DHBA to 2,5-DHB-CoA
Inputs: 2,5-DHBA + ATP + CoA
Outputs: 2,5-DHB-CoA + AMP + PPi
Location: mitochondrial matrix
Enzyme or catalyst: ACSM2B-like proteins, CoA-ligase activity
Where:
  CoA = coenzyme A(4-)
  2,5-DHB-CoA = 2,5-dihydroxybenzoyl-CoA
  ACSM2B-like proteins = any of ACSM2B, ACSM4, ACSM5
PMID: 5862532, 3705620, 10434065, 12616642
Leads to: step 4

Step 4. 2,5-DHBA-CoA forms an amide bond with glycine
Inputs: 2,5-DHB-CoA + Gly
Outputs: CoA + gentisuric acid
Location: mitochondrial matrix
Enzyme or catalyst: GLYAT-like proteins, glycine N-benzoyltransferase activity (EC 2.3.1.71)
Where:
  Gly = glycine zwitterion
  GLYAT-like proteins = any of GLYAT, GLYATL2, GLYATL3
PMID: 7802672, 3705620, 931988

Step 5. CYP2,3 cytochromes hydroxylate ST to 2,3-DHBA
Inputs: O2 + ST (hepatocyte)
Outputs: H2O + 2,3-DHBA
Location: endoplasmic reticulum lumen
Enzyme or catalyst: CYP2,3 cytochromes [endoplasmic reticulum membrane], monooxygenase activity
Where:
  2,3-DHBA = 2,3-dihydroxybenzoate
PMID: 3342084, 25840124

Step 6. ASA- acetylates ALB
Inputs: 2 ASA- + ALB
Outputs: acetyl-ALB + ST
Location: extracellular region
Where:
  ASA- = acetylsalicylate
  acetyl-ALB: with N6-acetyl-L-lysine at 223, N6-acetyl-L-lysine at 543
  ST = salicylate
PMID: 19836360, 5773090
Leads to: step 7

Step 7. ALB binds ST
Inputs: ST + ALB
Outputs: ALB {uncategorized protein modification}
Location: extracellular region
PMID: 1783992, 975718, 13741103

Step 8. ABCC2, ABCC3 transport salicylate metabolites out of hepatic cells
Inputs: salicylate metabolites [cytosol] + H2O [cytosol] + ATP [cytosol]
Outputs: ADP [cytosol] + salicylate metabolites [extracellular region] + Pi [cytosol]
Enzyme or catalyst: ABCC2, ABCC3 [plasma membrane], ABC-type transporter activity
Where:
  salicylate metabolites = any of gentisuric acid, SUA, 2,3-dihydroxybenzoate, 2,5-dihydroxybenzoate, SAAG, SAPG
  SUA = salicyluric acid
  SAAG = salicylic acyl beta-D-glucuronide (1-)
  SAPG = 1-salicylate O-glucuronide(1-)
  ABCC2, ABCC3 = any of ABCC2, ABCC3
PMID: 10220572, 11581266

Step 9. SLCO2B1-1 transports ASA- from extracellular region to cytosol of GI cells
Inputs: ASA- [extracellular region]
Outputs: ASA- (GI cell) [cytosol]
Enzyme or catalyst: SLCO2B1 [plasma membrane], secondary active transmembrane transporter activity
Where:
  ASA- (GI cell) = acetylsalicylate
PMID: 18582575, 13929721, 15911216
Leads on, in another pathway, to: ASA- acetylates PTGS2 (in Synthesis of Prostaglandins (PG) and Thromboxanes (TX)); ASA- acetylates PTGS1 (in Synthesis of Prostaglandins (PG) and Thromboxanes (TX))

Step 10. SLC22A7 transports ASA-,ST into liver cells
Inputs: ASA-, ST [extracellular region]
Outputs: ASA-, ST (hepatocyte) [cytosol]
Enzyme or catalyst: SLC22A7 [plasma membrane], secondary active transmembrane transporter activity
Where:
  ASA-, ST = any of ST, ASA-
  ASA-, ST (hepatocyte) = any of ST (hepatocyte), ASA- (hepatocyte)
PMID: 11327718, 9650585, 6487359
Leads on, in another pathway, to: ASA- acetylates PTGS2 (in Synthesis of Prostaglandins (PG) and Thromboxanes (TX)); ASA- acetylates PTGS1 (in Synthesis of Prostaglandins (PG) and Thromboxanes (TX))

Members (18): ABCC2, ABCC3, ACSM2B, ACSM4, ACSM5, ALB, CES1, CYP2D6, CYP2E1, CYP3A22, CYP3A227, CYP3A29, GLYAT, GLYATL2, GLYATL3, LOC100736962, SLC22A7, SLCO2B1